One subsystem of EMBL GEMs Tuberibacillus calidus DSM 17572, a genome-scale metabolic model of Tuberibacillus calidus DSM 17572: 14 reactions and 20 genes.
The model file names no subsystems; reactions are grouped by the subsystem or pathway that their identifiers have in BiGG, VMH, KEGG or MetaCyc, so a group may be only a fragment of its pathway.

- L-Aspartate + ATP <=> 4-Phospho-L-aspartate + ADP in the cytosol. Aspartate kinase (EC 2.7.2.4), encoded by WP_027724136.1 or WP_027725496.1 or WP_027726004.1.
- L-Aspartate 4-semialdehyde + NADP+ + Phosphate <=> 4-Phospho-L-aspartate + H+ + NADPH in the cytosol. Aspartate-semialdehyde dehydrogenase (EC 1.2.1.11), encoded by WP_027726005.1.
- L-Allo-threonine + NADP+ <=> L-2-Amino-3-oxobutanoate + H+ + NADPH in the cytosol. L-allo-threonine dehydrogenase (EC 1.1.1.381), encoded by WP_027724391.1.
- L-Homoserine + NADP+ <=> L-Aspartate 4-semialdehyde + H+ + NADPH in the cytosol. Homoserine dehydrogenase (NADPH) (EC 1.1.1.3), encoded by WP_027725687.1.
- L-Aspartate 4-semialdehyde + Pyruvate => 2,3-Dihydrodipicolinate + H+ + 2 H2O in the cytosol. Dihydrodipicolinate synthase, encoded by WP_027724850.1 or WP_027726003.1 or WP_038112533.1.
- 2,3-Dihydrodipicolinate + H+ + NADPH => NADP+ + 2,3,4,5-Tetrahydrodipicolinate in the cytosol. Dihydrodipicolinate reductase (NADPH) (EC 1.3.1.26), encoded by WP_027723793.1.
- H2O + Succinyl-CoA + 2,3,4,5-Tetrahydrodipicolinate => CoA + N-Succinyl-2-L-amino-6-oxoheptanedioate in the cytosol. Tetrahydrodipicolinate succinylase (EC 2.3.1.117), encoded by WP_027725698.1 or WP_027726384.1.
- 2-Oxoglutarate + N-Succinyl-LL-2,6-diaminoheptanedioate <=> L-Glutamate + N-Succinyl-2-L-amino-6-oxoheptanedioate in the cytosol. Succinyldiaminopimelate transaminase (EC 2.6.1.17), encoded by WP_027724467.1.
- ATP + L-Homoserine => ADP + H+ + O-Phospho-L-homoserine in the cytosol. Homoserine kinase (EC 2.7.1.39), encoded by WP_027725689.1.
- H2O + O-Phospho-L-homoserine => Phosphate + L-Threonine in the cytosol. Threonine synthase (EC 4.2.3.1), encoded by WP_027725688.1.
- H2O + N-Succinyl-LL-2,6-diaminoheptanedioate => LL-2,6-Diaminoheptanedioate + Succinate in the cytosol. Succinyl-diaminopimelate desuccinylase (EC 3.5.1.18), encoded by WP_027724380.1 or WP_027725579.1.
- LL-2,6-Diaminoheptanedioate <=> Meso-2,6-Diaminoheptanedioate in the cytosol. Diaminopimelate epimerase (EC 5.1.1.7), encoded by WP_027726322.1.
- Meso-2,6-Diaminoheptanedioate + H+ => CO2 + L-Lysine in the cytosol. Diaminopimelate decarboxylase (EC 4.1.1.20), encoded by WP_027724422.1.
- H+ + L-Lysine => 1,5-Diaminopentane + CO2 in the cytosol. Lysine decarboxylase (EC 4.1.1.18), encoded by WP_027725206.1.

Subsystem: Threonine and Lysine Metabolism